A KEGG organism pathway
Organism: Bradyrhizobium canariense (Prokaryotes > Bacteria > Alphaproteobacteria > Bradyrhizobium)
Genes are placed on KEGG's reference pathway by orthology. The organism may not use every step.

Reaction sequence 1
1) Propanoyl-CoA => (S)-Methylmalonyl-CoA. ATP + Propanoyl-CoA + HCO3- <=> ADP + Orthophosphate + (S)-Methylmalonyl-CoA (R01859, EC 6.4.1.3). Catalysed by propionyl-CoA carboxylase alpha subunit: BcanWSM471_23275; propionyl-CoA carboxylase beta subunit: BcanWSM471_23695.
2) (S)-Methylmalonyl-CoA <=> (R)-Methylmalonyl-CoA. (R)-Methylmalonyl-CoA <=> (S)-Methylmalonyl-CoA (R02765, EC 5.1.99.1). Catalysed by methylmalonyl-CoA/ethylmalonyl-CoA epimerase: mce (BcanWSM471_21890).
3) (R)-Methylmalonyl-CoA <=> Succinyl-CoA (R00833, EC 5.4.99.2). Catalysed by methylmalonyl-CoA mutase: scpA (BcanWSM471_14550), BcanWSM471_14565.

Reaction sequence 2 (genes listed for only part of it)
1) L-Leucine <=> 4-Methyl-2-oxopentanoate. L-Leucine + 2-Oxoglutarate <=> 4-Methyl-2-oxopentanoate + L-Glutamate (R01090, EC 2.6.1.42). Catalysed by branched-chain amino acid aminotransferase: BcanWSM471_02755, BcanWSM471_32780.
2) 4-Methyl-2-oxopentanoate + Enzyme N6-(lipoyl)lysine => [Dihydrolipoyllysine-residue (2-methylpropanoyl)transferase] S-(3-methylbutanoyl)dihydrolipoyllysine. Reaction R07601 then R07602. No gene is listed for this step.
3) [Dihydrolipoyllysine-residue (2-methylpropanoyl)transferase] S-(3-methylbutanoyl)dihydrolipoyllysine => 3-Methylbutanoyl-CoA + Enzyme N6-(dihydrolipoyl)lysine. Reaction R04097. No gene is listed for this step.
4) Enzyme N6-(dihydrolipoyl)lysine => Enzyme N6-(lipoyl)lysine. Enzyme N6-(dihydrolipoyl)lysine + NAD+ <=> Enzyme N6-(lipoyl)lysine + NADH + H+ (R07618, EC 1.8.1.4). Catalysed by dihydrolipoyl dehydrogenase: lpdA (BcanWSM471_02080), lpdA (BcanWSM471_21370).
5) From the product of step 3: 3-Methylbutanoyl-CoA => 3-Methylcrotonyl-CoA. 3-Methylbutanoyl-CoA + FAD <=> 3-Methylcrotonyl-CoA + FADH2 (R04095, EC 1.3.8.4, 1.3.8.7). Catalysed by acyl-CoA dehydrogenase: BcanWSM471_03205, BcanWSM471_03270, BcanWSM471_07015, BcanWSM471_08320, BcanWSM471_10815, BcanWSM471_13990, BcanWSM471_14025, BcanWSM471_14220, BcanWSM471_16730, BcanWSM471_24135, BcanWSM471_29950, BcanWSM471_31795, BcanWSM471_31940, BcanWSM471_35920, BcanWSM471_36045; isovaleryl-CoA dehydrogenase: BcanWSM471_19825.
6) 3-Methylcrotonyl-CoA => 3-Methylglutaconyl-CoA. ATP + 3-Methylcrotonyl-CoA + HCO3- <=> ADP + Orthophosphate + 3-Methylglutaconyl-CoA (R04138, EC 6.4.1.4). Catalysed by 3-methylcrotonyl-CoA carboxylase alpha subunit: BcanWSM471_19835; 3-methylcrotonyl-CoA carboxylase beta subunit: BcanWSM471_19830.
7) 3-Methylglutaconyl-CoA <=> (S)-3-Hydroxy-3-methylglutaryl-CoA. (S)-3-Hydroxy-3-methylglutaryl-CoA <=> 3-Methylglutaconyl-CoA + H2O (R02085, EC 4.2.1.18). Catalysed by methylglutaconyl-CoA hydratase: BcanWSM471_03285.
8) (S)-3-Hydroxy-3-methylglutaryl-CoA => Acetoacetate. (S)-3-Hydroxy-3-methylglutaryl-CoA <=> Acetyl-CoA + Acetoacetate (R01360, EC 4.1.3.4). Catalysed by hydroxymethylglutaryl-CoA lyase: BcanWSM471_00900, BcanWSM471_19840.

Further reactions
- (S)-2-Methylbutanoyl-CoA => 2-Methylbut-2-enoyl-CoA. (S)-2-Methylbutanoyl-CoA + Acceptor <=> 2-Methylbut-2-enoyl-CoA + Reduced acceptor (R03172, EC 1.3.8.7). Catalysed by acyl-CoA dehydrogenase: BcanWSM471_03205, BcanWSM471_03270, BcanWSM471_07015, BcanWSM471_08320, BcanWSM471_10815, BcanWSM471_13990, BcanWSM471_14025, BcanWSM471_14220, BcanWSM471_16730, BcanWSM471_24135, BcanWSM471_29950, BcanWSM471_31795, BcanWSM471_31940, BcanWSM471_35920, BcanWSM471_36045.
- 2-Methylbut-2-enoyl-CoA => (2S,3S)-3-Hydroxy-2-methylbutanoyl-CoA. (2S,3S)-3-Hydroxy-2-methylbutanoyl-CoA <=> 2-Methylbut-2-enoyl-CoA + H2O (R04204, EC 4.2.1.17). Catalysed by enoyl-CoA hydratase: BcanWSM471_14450; 3-hydroxyacyl-CoA dehydrogenase / enoyl-CoA hydratase / 3-hydroxybutyryl-CoA epimerase: BcanWSM471_04980, BcanWSM471_11190.
- (2S,3S)-3-Hydroxy-2-methylbutanoyl-CoA <=> 2-Methylacetoacetyl-CoA. (2S,3S)-3-Hydroxy-2-methylbutanoyl-CoA + NAD+ <=> 2-Methylacetoacetyl-CoA + NADH + H+ (R04203, EC 1.1.1.35). Catalysed by 3-hydroxyacyl-CoA dehydrogenase / enoyl-CoA hydratase / 3-hydroxybutyryl-CoA epimerase: BcanWSM471_04980, BcanWSM471_11190.
- 2-Methylacetoacetyl-CoA => Propanoyl-CoA + Acetyl-CoA. Propanoyl-CoA + Acetyl-CoA <=> CoA + 2-Methylacetoacetyl-CoA (R00927, EC 2.3.1.16). Catalysed by acetyl-CoA acyltransferase: BcanWSM471_05835, BcanWSM471_08270, BcanWSM471_32425, BcanWSM471_33900.
- Acetyl-CoA <=> Acetoacetyl-CoA. 2 Acetyl-CoA <=> CoA + Acetoacetyl-CoA (R00238, EC 2.3.1.16, 2.3.1.9). Catalysed by acetyl-CoA C-acetyltransferase: BcanWSM471_05835, BcanWSM471_08270, BcanWSM471_32425, BcanWSM471_33900, BcanWSM471_02770, BcanWSM471_04975, BcanWSM471_11185, BcanWSM471_13975, BcanWSM471_16980, BcanWSM471_17120, BcanWSM471_22845, BcanWSM471_23615, BcanWSM471_27385.
- 2-Methylpropanoyl-CoA => 2-Methylprop-2-enoyl-CoA. 2-Methylpropanoyl-CoA + Acceptor <=> 2-Methylprop-2-enoyl-CoA + Reduced acceptor (R02661, EC 1.3.8.7). Catalysed by acyl-CoA dehydrogenase: BcanWSM471_03205, BcanWSM471_03270, BcanWSM471_07015, BcanWSM471_08320, BcanWSM471_10815, BcanWSM471_13990, BcanWSM471_14025, BcanWSM471_14220, BcanWSM471_16730, BcanWSM471_24135, BcanWSM471_29950, BcanWSM471_31795, BcanWSM471_31940, BcanWSM471_35920, BcanWSM471_36045.
- 2-Methylprop-2-enoyl-CoA => (S)-3-Hydroxyisobutyryl-CoA. 2-Methylprop-2-enoyl-CoA + H2O <=> (S)-3-Hydroxyisobutyryl-CoA (R04224, EC 4.2.1.17). Catalysed by enoyl-CoA hydratase: BcanWSM471_14450; 3-hydroxyacyl-CoA dehydrogenase / enoyl-CoA hydratase / 3-hydroxybutyryl-CoA epimerase: BcanWSM471_04980, BcanWSM471_11190.
- (S)-3-Hydroxyisobutyrate <=> (S)-Methylmalonate semialdehyde. (S)-3-Hydroxyisobutyrate + NAD+ <=> (S)-Methylmalonate semialdehyde + NADH + H+ (R05066, EC 1.1.1.31). Catalysed by 3-hydroxyisobutyrate dehydrogenase: mmsB (BcanWSM471_17160).
- (S)-Methylmalonate semialdehyde => Methylmalonate. (S)-Methylmalonate semialdehyde + NAD+ + H2O <=> Methylmalonate + NADH + H+ (R03869, EC 1.2.1.3). Catalysed by aldehyde dehydrogenase (NAD+): BcanWSM471_08440, BcanWSM471_13460, BcanWSM471_16340, BcanWSM471_33415.
- Methylmalonate => (R)-Methylmalonyl-CoA. Methylmalonate + CoA + ATP <=> (R)-Methylmalonyl-CoA + AMP + Diphosphate (R03383, EC 6.2.1.-). Catalysed by malonyl-CoA/methylmalonyl-CoA synthetase: BcanWSM471_01785.
- 3-Methylcrotonyl-CoA <=> 3-Hydroxyisovaleryl-CoA. 3-Hydroxyisovaleryl-CoA <=> 3-Methylcrotonyl-CoA + H2O (R04137, EC 4.2.1.17). Catalysed by enoyl-CoA hydratase: BcanWSM471_14450; 3-hydroxyacyl-CoA dehydrogenase / enoyl-CoA hydratase / 3-hydroxybutyryl-CoA epimerase: BcanWSM471_04980, BcanWSM471_11190.
- Acetoacetate <=> Acetoacetyl-CoA. Succinyl-CoA + Acetoacetate <=> Succinate + Acetoacetyl-CoA (R00410, EC 2.8.3.5). Catalysed by 3-oxoacid CoA-transferase subunit A: BcanWSM471_30915; 3-oxoacid CoA-transferase subunit B: BcanWSM471_30910.
- Acetoacetate => Acetoacetyl-CoA. ATP + Acetoacetate + CoA <=> AMP + Diphosphate + Acetoacetyl-CoA (R01357, EC 6.2.1.16). Catalysed by acetoacetyl-CoA synthetase: BcanWSM471_20935.
- L-Valine <=> 3-Methyl-2-oxobutanoic acid. L-Valine + 2-Oxoglutarate <=> 3-Methyl-2-oxobutanoic acid + L-Glutamate (R01214, EC 2.6.1.42). Catalysed by branched-chain amino acid aminotransferase: BcanWSM471_02755, BcanWSM471_32780.
- 2-Methyl-3-oxopropanoate => Propanoyl-CoA. 2-Methyl-3-oxopropanoate + CoA + NAD+ <=> Propanoyl-CoA + CO2 + NADH + H+ (R00922, EC 1.2.1.27). Catalysed by malonate-semialdehyde dehydrogenase (acetylating) / methylmalonate-semialdehyde dehydrogenase: BcanWSM471_17145.
- L-Isoleucine <=> (S)-3-Methyl-2-oxopentanoic acid. L-Isoleucine + 2-Oxoglutarate <=> (S)-3-Methyl-2-oxopentanoic acid + L-Glutamate (R02199, EC 2.6.1.42). Catalysed by branched-chain amino acid aminotransferase: BcanWSM471_02755, BcanWSM471_32780.
- L-3-Aminoisobutanoate <=> (S)-Methylmalonate semialdehyde. L-Alanine + (S)-Methylmalonate semialdehyde <=> Pyruvate + L-3-Aminoisobutanoate (R04187, EC 2.6.1.18). Catalysed by beta-alanine--pyruvate transaminase: BcanWSM471_09285.

Other genes on the map
- BcanWSM471_08280: acyl-CoA dehydrogenase family protein
- BcanWSM471_16175: NAD(P)-dependent oxidoreductase

The pathway described above: Valine, leucine and isoleucine degradation - Bradyrhizobium canariense
KEGG pathway bcan00280
Class: Metabolism > Amino acid metabolism

Modules complete in this genome
- Propanoyl-CoA metabolism, propanoyl-CoA => succinyl-CoA (M00741)
